Organism: Streptomyces lincolnensis. Proteins placed by automatic annotation (unreviewed entries).

Sub-pathway: 2-dehydro-3-deoxy-D-gluconate from pectin
Step 1 of 5: pectinesterase (EC 3.1.1.11). Genes: SLINC_2159 (A0A1B1M7G6)
  [(1->4)-alpha-D-galacturonosyl methyl ester](n) + n H2O = [(1->4)-alpha-D-galacturonosyl](n) + n methanol + n H(+) [RHEA:22380]

Pathway: pectin degradation (glycan metabolism) in Streptomyces lincolnensis.
